A KEGG organism pathway
Organism: Methanoculleus receptaculi (Prokaryotes > Archaea > Methanobacteriota > Methanoculleus)
Genes are placed on KEGG's reference pathway by orthology. The organism may not use every step.

## Reaction sequence 1 (genes listed for only part of it)
Step 1: Acetyl-CoA <=> Acetoacetyl-CoA. 2 Acetyl-CoA <=> CoA + Acetoacetyl-CoA (R00238, EC 2.3.1.9). Catalysed by acetyl-CoA C-acetyltransferase: R6Y96_01560.
Step 2: Acetoacetyl-CoA + Acetyl-CoA => (S)-3-Hydroxy-3-methylglutaryl-CoA. (S)-3-Hydroxy-3-methylglutaryl-CoA + CoA <=> Acetyl-CoA + H2O + Acetoacetyl-CoA (R01978, EC 2.3.3.10). Catalysed by hydroxymethylglutaryl-CoA synthase: R6Y96_01555.
Step 3: (S)-3-Hydroxy-3-methylglutaryl-CoA => (R)-Mevalonate. (R)-Mevalonate + CoA + 2 NADP+ <=> (S)-3-Hydroxy-3-methylglutaryl-CoA + 2 NADPH + 2 H+ (R02082, EC 1.1.1.34). Catalysed by hydroxymethylglutaryl-CoA reductase (NADPH): hmgA (R6Y96_02455).
Step 4: (R)-Mevalonate => (R)-5-Phosphomevalonate. ATP + (R)-Mevalonate <=> ADP + (R)-5-Phosphomevalonate (R02245, EC 2.7.1.36). Catalysed by mevalonate kinase: mvk (R6Y96_08740).
Step 5: (R)-5-Phosphomevalonate => trans-Anhydromevalonate 5-phosphate. (R)-5-Phosphomevalonate <=> trans-Anhydromevalonate 5-phosphate + H2O (R12894, EC 4.2.1.182). Catalysed by phosphomecalonate degydratase small subunit: R6Y96_07365; phosphomecalonate degydratase large subunit: R6Y96_01585.
Step 6: trans-Anhydromevalonate 5-phosphate => Isopentenyl phosphate. trans-Anhydromevalonate 5-phosphate <=> Isopentenyl phosphate + CO2 (R12895, EC 4.1.1.126). Catalysed by flavin prenyltransferase: R6Y96_01575; anhydromevalonate phosphate decarboxylase: R6Y96_01580.
Step 7: From the product of step 3: (R)-Mevalonate => (R)-Mevalonate 3-phosphate. Reaction R10779. No gene is listed for this step.
Step 8: (R)-Mevalonate 3-phosphate => (R)-Mevalonate 3,5-bisphosphate. Reaction R10780. No gene is listed for this step.
Step 9: (R)-Mevalonate 3,5-bisphosphate => Isopentenyl phosphate. Reaction R10781. No gene is listed for this step.
Step 10: Isopentenyl phosphate => Isopentenyl diphosphate. ATP + Isopentenyl phosphate <=> ADP + Isopentenyl diphosphate (R10093, EC 2.7.4.26). Catalysed by isopentenyl phosphate kinase: R6Y96_08745.
Step 11: Isopentenyl diphosphate <=> Dimethylallyl diphosphate (R01123, EC 5.3.3.2). Catalysed by isopentenyl-diphosphate Delta-isomerase: fni (R6Y96_08750).

## Reaction sequence 2
Step 1: Dimethylallyl diphosphate + Isopentenyl diphosphate => Geranyl diphosphate. Dimethylallyl diphosphate + Isopentenyl diphosphate <=> Diphosphate + Geranyl diphosphate (R01658, EC 2.5.1.1). Catalysed by geranylgeranyl diphosphate synthase, type I: R6Y96_08760.
Step 2: Geranyl diphosphate + Isopentenyl diphosphate => trans,trans-Farnesyl diphosphate. Geranyl diphosphate + Isopentenyl diphosphate <=> Diphosphate + trans,trans-Farnesyl diphosphate (R02003, EC 2.5.1.10). Catalysed by geranylgeranyl diphosphate synthase, type I: R6Y96_08760.
Step 3: trans,trans-Farnesyl diphosphate + Isopentenyl diphosphate => Geranylgeranyl diphosphate. trans,trans-Farnesyl diphosphate + Isopentenyl diphosphate <=> Diphosphate + Geranylgeranyl diphosphate (R02061, EC 2.5.1.29). Catalysed by geranylgeranyl diphosphate synthase, type I: R6Y96_08760.

## Further reactions
* trans,trans-Farnesyl diphosphate => di-trans,poly-cis-Undecaprenyl diphosphate. trans,trans-Farnesyl diphosphate + 8 Isopentenyl diphosphate <=> di-trans,poly-cis-Undecaprenyl diphosphate + 8 Diphosphate (R06447, EC 2.5.1.31). Catalysed by undecaprenyl diphosphate synthase: R6Y96_08590.
* Geranylgeranyl diphosphate => tritrans,heptacis-Undecaprenyl diphosphate. Geranylgeranyl diphosphate + 7 Isopentenyl diphosphate <=> 7 Diphosphate + tritrans,heptacis-Undecaprenyl diphosphate (R09730, EC 2.5.1.89). Catalysed by tritrans,polycis-undecaprenyl-diphosphate synthase [geranylgeranyl-diphosphate specific]: uppS (R6Y96_08595).

This pathway is Terpenoid backbone biosynthesis - Methanoculleus receptaculi.
KEGG pathway mrc00900
Class: Metabolism > Metabolism of terpenoids and polyketides

## Modules complete in this genome
* C10-C20 isoprenoid biosynthesis, bacteria (M00364)
* C10-C20 isoprenoid biosynthesis, archaea (M00365)
* C5 isoprenoid biosynthesis, mevalonate pathway, archaea (M00849)
